Organism: Achromobacter animicus. Proteins placed by automatic annotation (unreviewed entries).

Member: glucosamine-1-phosphate N-acetyltransferase (EC 2.3.1.157); UDP-N-acetylglucosamine diphosphorylase (EC 2.7.7.23). Genes: glmU_2 (LMG26690_03053, A0A6S7A2V3)
  alpha-D-glucosamine 1-phosphate + acetyl-CoA = N-acetyl-alpha-D-glucosamine 1-phosphate + CoA + H(+) [RHEA:13725]
  N-acetyl-alpha-D-glucosamine 1-phosphate + UTP + H(+) = UDP-N-acetyl-alpha-D-glucosamine + diphosphate [RHEA:13509]
Member: UDP-3-O-(3-hydroxymyristoyl)glucosamine N-acyltransferase (EC 2.3.1.191). Genes: lpxD_1 (LMG26690_00934, A0A6S6ZBT5)
  a UDP-3-O-[(3R)-3-hydroxyacyl]-alpha-D-glucosamine + a (3R)-hydroxyacyl-[ACP] = a UDP-2-N,3-O-bis[(3R)-3-hydroxyacyl]-alpha-D-glucosamine + holo-[ACP] + H(+) [RHEA:53836]
Member: lipid-A-disaccharide synthase (EC 2.4.1.182). Genes: lpxB (LMG26690_00931, A0A6S6ZHC8)
  a lipid X + a UDP-2-N,3-O-bis[(3R)-3-hydroxyacyl]-alpha-D-glucosamine = a lipid A disaccharide + UDP + H(+) [RHEA:67828]

Pathway: LPS lipid A biosynthesis (bacterial outer membrane biogenesis) in Achromobacter animicus.
